One subsystem of EMBL GEMs Bacillus fumarioli NBRC 102428, a genome-scale metabolic model of Bacillus fumarioli NBRC 102428: 5 reactions and 4 genes.
The model file names no subsystems; reactions are grouped by the subsystem or pathway that their identifiers have in BiGG, VMH, KEGG or MetaCyc, so a group may be only a fragment of its pathway.

reaction | equation | compartment | EC | gene rule | PMID
4 amino 5 hydroxymethyl 2 methylpyrimidine synthetase | 5-amino-1-(5-phospho-D-ribosyl)imidazole + H2O → 4-Amino-5-hydroxymethyl-2-methylpyrimidine + Glycolaldehyde + 0.5 O2 + Phosphate | cytosol | - | WP_066370207.1 | -
Biotin synthase | Dethiobiotin + 2 Sulfur → Biotin + H+ + Hydrogen sulfide | cytosol | 2.8.1.6 | WP_066369786.1 | -
Uroporphyrinogen methyltransferase | 2 S-Adenosyl-L-methionine + Uroporphyrinogen III → 2 S-Adenosyl-L-homocysteine + 2 H+ + Dihydrosirohydrochlorin | cytosol | 2.1.1.107 | WP_066367074.1 | -
Sirohydrochlorin dehydrogenase  NAD | NAD+ + Dihydrosirohydrochlorin → H+ + NADH + Sirohydrochlorin | cytosol | 1.3.1.76 | - | -
Sirohydrochlorin ferrochetalase | Fe2+ + Sirohydrochlorin → 2 H+ + Siroheme | cytosol | 4.99.1.4 | WP_066368862.1 | -

Subsystem: Coenzymes and prosthetic groups